23S rRNA modification in Cnuibacter physcomitrellae XAT

Genome GCF_002096055.1 (Actinomycetota); 2 of 12 orthologous groups present.

- RlmN, 23S rRNA A2503 and tRNA A37 adenine C2-methylase RlmN (COG0820; EC 2.1.1.192): B5808_RS08245 (WP_085019339.1, 399 aa)
- RluA, 23S rRNA- or tRNA-specific pseudouridine synthase RluA (COG0564; EC 5.4.99.28;EC 5.4.99.29): B5808_RS07990 (WP_085019291.1, 306 aa)
Not found in this genome: RlmE (COG0293), RlmF (COG3129), RlmH (COG1576), RlmJ (COG2961), RlmK (COG1092), RlmL (COG0116), RlmM (COG2933), RlhA (COG0826), MrnC (COG1939), YhaM (COG3481)
